Glycolysis in Handroanthus impetiginosus

Class: Carbohydrate degradation. Proteins placed by automatic annotation (unreviewed entries).

Sub-pathway: D-glyceraldehyde 3-phosphate and glycerone phosphate from D-glucose
Step 1 of 4: hexokinase (EC 2.7.1.1). Genes: CDL12_22622 (A0A2G9GI30)
  a D-hexose + ATP = a D-hexose 6-phosphate + ADP + H(+) [RHEA:22740]
  D-fructose + ATP = D-fructose 6-phosphate + ADP + H(+) [RHEA:16125]
Step 2 of 4: glucose-6-phosphate isomerase (EC 5.3.1.9). Genes: pgi (CDL12_20713, A0A2G9GN84)
  alpha-D-glucose 6-phosphate = beta-D-fructose 6-phosphate [RHEA:11816]
Step 3 of 4: diphosphate--fructose-6-phosphate 1-phosphotransferase (EC 2.7.1.90). Genes: CDL12_21139 (A0A2G9GM62), PFP-BETA (CDL12_04286, A0A2G9HZP0)
  beta-D-fructose 6-phosphate + diphosphate = beta-D-fructose 1,6-bisphosphate + phosphate + H(+) [RHEA:13613]
Step 3 of 4: 6-phosphofructokinase (EC 2.7.1.11). Genes: PFK (CDL12_24609, A0A2G9GC52), CDL12_24532 (A0A2G9GCC5), PFK (CDL12_22425, A0A2G9GID3), PFK (CDL12_10243, A0A2G9HHV1)
  beta-D-fructose 6-phosphate + ATP = beta-D-fructose 1,6-bisphosphate + ADP + H(+) [RHEA:16109]
Step 4 of 4: fructose-bisphosphate aldolase (EC 4.1.2.13). Genes: CDL12_30528 (A0A2G9FVP5), CDL12_28635 (A0A2G9G1V0), CDL12_25858 (A0A2G9G8K4), CDL12_22490 (A0A2G9GI50), CDL12_21195 (A0A2G9GLV9), CDL12_17461 (A0A2G9GXL9), CDL12_17176 (A0A2G9GYE4), CDL12_10016 (A0A2G9HJ46), CDL12_00398 (A0A2G9IAT1)
  beta-D-fructose 1,6-bisphosphate = D-glyceraldehyde 3-phosphate + dihydroxyacetone phosphate [RHEA:14729]

Sub-pathway: pyruvate from D-glyceraldehyde 3-phosphate
Step 3 of 5: phosphoglycerate mutase (2,3-diphosphoglycerate-dependent) (EC 5.4.2.11); phosphoglycerate mutase (2,3-diphosphoglycerate-independent) (EC 5.4.2.12). Genes: CDL12_09891 (A0A2G9HJH6), CDL12_06933 (A0A2G9HS87)
  (2R)-2-phosphoglycerate = (2R)-3-phosphoglycerate [RHEA:15901]
Step 5 of 5: pyruvate kinase (EC 2.7.1.40). Genes: CDL12_28272 (A0A2G9G1S8), CDL12_24565 (A0A2G9GCI7), CDL12_21436 (A0A2G9GL70), CDL12_19803 (A0A2G9GQY5), CDL12_19665 (A0A2G9GR39), CDL12_19664 (A0A2G9GR53), CDL12_19587 (A0A2G9GRF8), CDL12_17513 (A0A2G9GXA2), CDL12_17356 (A0A2G9GXX6), CDL12_17074 (A0A2G9GYI0), CDL12_07961 (A0A2G9HPA6), CDL12_07962 (A0A2G9HPB1), CDL12_07219 (A0A2G9HRD6), CDL12_07220 (A0A2G9HRE1), CDL12_01933 (A0A2G9I6D3)
  pyruvate + ATP = phosphoenolpyruvate + ADP + H(+) [RHEA:18157]

Not placed at a step:
Other members. Genes: CDL12_29968 (A0A2G9FWY4), CDL12_12008 (A0A2G9G067), CDL12_25754 (A0A2G9G8X8), CDL12_24284 (A0A2G9GD28), CDL12_19370 (A0A2G9GSR9), CDL12_14811 (A0A2G9H4Y1), CDL12_13978 (A0A2G9H7B9), CDL12_09637 (A0A2G9HJK4), CDL12_03320 (A0A2G9I2H2), CDL12_01214 (A0A2G9I8G5)
